RNA biosynthesis (part 1 of 2)
Olea europaea, MapMan bin assignment (PLAZA 5.0)

Identifier: 15
Child terms with annotated genes: RNA biosynthesis > DNA-dependent RNA polymerase (Pol) complexes (35); RNA biosynthesis > RNA polymerase I-dependent transcription (17); RNA biosynthesis > RNA polymerase II-dependent transcription (227); RNA biosynthesis > RNA polymerase III-dependent transcription (26); RNA biosynthesis > transcriptional regulation (2955); RNA biosynthesis > organelle machinery (72)

RNA biosynthesis > DNA-dependent RNA polymerase (Pol) complexes (35):
Oeu032771.1 Oeu034173.1 Oeu012705.2 Oeu004020.1 Oeu006782.2 Oeu042438.1 Oeu061636.1 Oeu054494.1 Oeu030583.1 Oeu031443.2 Oeu057803.2 Oeu001049.1 Oeu061209.2 Oeu021768.1 Oeu027123.1 Oeu025979.1 Oeu019307.1 Oeu028249.2 Oeu031381.1 Oeu062351.1 Oeu030668.1 Oeu030631.3 Oeu030115.1 Oeu059243.2 Oeu017406.1
Oeu005078.2 Oeu016485.1 Oeu012551.1 Oeu064778.1 Oeu038177.1 Oeu048996.1 Oeu023101.1 Oeu058437.1 Oeu010392.2 Oeu017863.1

RNA biosynthesis > RNA polymerase I-dependent transcription (17):
- Oeu001539.2
- Oeu004353.1
- Oeu007681.1
- Oeu010807.1
- Oeu020912.1
- Oeu024876.1
- Oeu034073.1
- Oeu034074.1
- Oeu037938.2
- Oeu044143.1
- Oeu044709.1
- Oeu046322.1
- Oeu047041.1
- Oeu050248.1
- Oeu055297.1
- Oeu057667.1
- Oeu063413.2

RNA biosynthesis > RNA polymerase II-dependent transcription (227):
Oeu013286.1, Oeu049578.2, Oeu014699.1, Oeu012086.1, Oeu055168.1, Oeu007659.1, Oeu062953.1, Oeu012484.1, Oeu010418.1, Oeu015966.1, Oeu018463.1, Oeu043649.1, Oeu029550.1, Oeu008169.1, Oeu016021.3, Oeu022173.1, Oeu007991.1, Oeu033197.1, Oeu062684.4, Oeu061231.1, Oeu030454.1, Oeu025657.1, Oeu030403.2, Oeu025444.1, Oeu005221.1,
Oeu001821.1, Oeu025145.1, Oeu038108.1, Oeu024404.1, Oeu054255.1, Oeu032455.1, Oeu005536.2, Oeu040589.1, Oeu018178.1, Oeu049641.1, Oeu023116.1, Oeu058084.1, Oeu036843.2, Oeu018066.1, Oeu015890.1, Oeu023599.1, Oeu041887.1, Oeu027954.1, Oeu051308.2, Oeu012249.2, Oeu064081.1, Oeu016982.1, Oeu054120.1, Oeu041666.1, Oeu053621.1,
Oeu039385.1, Oeu030097.4, Oeu018212.2, Oeu060774.1, Oeu033781.1, Oeu050638.1, Oeu010299.2, Oeu021056.1, Oeu008246.1, Oeu031513.1, Oeu042805.1, Oeu026248.1, Oeu033471.1, Oeu036564.1, Oeu062492.1, Oeu044234.2, Oeu008104.2, Oeu009658.1, Oeu016450.1, Oeu060660.1, Oeu008543.1, Oeu058844.1, Oeu016938.2, Oeu014338.1, Oeu047074.1,
Oeu063834.1, Oeu020262.1, Oeu021199.1, Oeu031634.1, Oeu003568.1, Oeu060895.2, Oeu002760.2, Oeu049627.2, Oeu052946.1, Oeu001658.1, Oeu004414.1, Oeu027818.1, Oeu040947.3, Oeu057032.1, Oeu034510.1, Oeu024691.1, Oeu021897.1, Oeu014658.2, Oeu041279.1, Oeu008432.1, Oeu031512.1, Oeu053747.5, Oeu022164.1, Oeu051024.1, Oeu064510.1,
Oeu062532.1, Oeu004576.4, Oeu028567.1, Oeu037360.1, Oeu026781.2, Oeu040668.1, Oeu027053.1, Oeu006531.1, Oeu060409.1, Oeu000390.1, Oeu063835.1, Oeu026107.1, Oeu018613.1, Oeu038467.1, Oeu052223.1, Oeu050830.1, Oeu033634.1, Oeu064754.1, Oeu051546.1, Oeu005869.1, Oeu035057.1, Oeu013062.1, Oeu004769.3, Oeu031050.1, Oeu043035.1,
Oeu038218.1, Oeu026072.1, Oeu061252.3, Oeu013659.1, Oeu008278.1, Oeu057366.3, Oeu001010.1, Oeu039967.1, Oeu012884.1, Oeu012104.3, Oeu032454.1, Oeu025601.3, Oeu010774.1, Oeu045082.1, Oeu008768.2, Oeu003680.1, Oeu023972.1, Oeu064359.1, Oeu033198.1, Oeu058326.2, Oeu061927.1, Oeu003683.1, Oeu011171.1, Oeu046234.2, Oeu013452.1,
Oeu048367.1, Oeu032804.1, Oeu024613.1, Oeu021589.1, Oeu063313.1, Oeu040884.1, Oeu026654.2, Oeu054828.1, Oeu058145.2, Oeu061088.1, Oeu002657.3, Oeu014337.1, Oeu047382.1, Oeu043701.2, Oeu057599.1, Oeu046112.1, Oeu044421.3, Oeu051694.1, Oeu024256.1, Oeu028217.1, Oeu011098.1, Oeu037675.1, Oeu050474.1, Oeu059672.2, Oeu007562.1,
Oeu038346.1, Oeu014905.2, Oeu053891.1, Oeu008166.1, Oeu044608.1, Oeu035801.2, Oeu012055.1, Oeu022035.1, Oeu017089.1, Oeu009657.1, Oeu017728.1, Oeu029676.1, Oeu022996.1, Oeu040446.1, Oeu047334.1, Oeu016117.1, Oeu031798.1, Oeu036826.1, Oeu015242.1, Oeu058921.1, Oeu054398.1, Oeu026040.2, Oeu000307.1, Oeu041665.1, Oeu008253.1,
Oeu026957.1, Oeu042804.1, Oeu037582.1, Oeu046440.1, Oeu020261.1, Oeu001006.1, Oeu033726.1, Oeu060773.1, Oeu000006.2, Oeu038169.3, Oeu002508.1, Oeu005318.1, Oeu026825.1, Oeu034295.1, Oeu007492.1, Oeu013061.1, Oeu031816.1, Oeu040588.1, Oeu027472.1, Oeu036440.1, Oeu022083.1, Oeu018459.1, Oeu033447.2, Oeu013773.1, Oeu038359.1,
Oeu027473.1, Oeu001433.1

RNA biosynthesis > RNA polymerase III-dependent transcription (26):
Oeu023972.1, Oeu060760.2, Oeu064436.1, Oeu005537.3, Oeu039594.1, Oeu035042.1, Oeu026515.1, Oeu021699.1, Oeu053005.1, Oeu056611.1, Oeu053017.4, Oeu002719.1, Oeu056610.1, Oeu014919.1, Oeu044327.1, Oeu007563.1, Oeu022463.3, Oeu004097.1, Oeu037221.1, Oeu060895.2, Oeu036675.1, Oeu053007.1, Oeu022083.1, Oeu019664.1, Oeu044210.1,
Oeu023005.1

RNA biosynthesis > transcriptional regulation (2955):
Oeu006847.1, Oeu035371.1, Oeu048948.1, Oeu056812.2, Oeu035881.1, Oeu039583.1, Oeu025944.1, Oeu055647.2, Oeu060778.1, Oeu056908.1, Oeu023573.1, Oeu004524.1, Oeu011973.1, Oeu013700.2, Oeu008523.1, Oeu032042.1, Oeu026656.1, Oeu000498.1, Oeu050606.1, Oeu057325.1, Oeu027047.1, Oeu027961.1, Oeu019139.1, Oeu022769.1, Oeu056762.1,
Oeu019825.1, Oeu031328.1, Oeu061900.2, Oeu024848.1, Oeu008333.1, Oeu003079.1, Oeu020474.1, Oeu005921.1, Oeu061149.1, Oeu010772.1, Oeu033749.1, Oeu027468.1, Oeu056501.1, Oeu062477.1, Oeu033181.1, Oeu045073.1, Oeu050492.2, Oeu022011.1, Oeu031891.1, Oeu021812.1, Oeu008295.1, Oeu060803.1, Oeu010422.1, Oeu053134.1, Oeu051444.1,
Oeu003911.1, Oeu019110.1, Oeu003481.1, Oeu023475.2, Oeu002262.2, Oeu032847.1, Oeu060856.1, Oeu062007.1, Oeu037967.1, Oeu002542.1, Oeu004589.1, Oeu022621.1, Oeu007205.1, Oeu036890.1, Oeu002136.1, Oeu042037.1, Oeu046904.1, Oeu021461.1, Oeu015821.2, Oeu043454.1, Oeu010050.1, Oeu013901.1, Oeu011359.1, Oeu026071.2, Oeu020126.1,
Oeu004824.1, Oeu028858.1, Oeu057085.2, Oeu040891.2, Oeu019424.1, Oeu043888.1, Oeu061799.1, Oeu017066.1, Oeu027683.1, Oeu055153.1, Oeu012281.2, Oeu033165.1, Oeu007912.1, Oeu031504.1, Oeu036157.1, Oeu051802.2, Oeu016056.1, Oeu058728.1, Oeu028236.1, Oeu019971.1, Oeu010355.1, Oeu003720.1, Oeu037806.1, Oeu013711.1, Oeu008666.1,
Oeu048059.1, Oeu064782.1, Oeu031588.1, Oeu061329.1, Oeu021814.1, Oeu029799.1, Oeu061996.1, Oeu028105.1, Oeu050163.1, Oeu046601.1, Oeu023157.1, Oeu056128.1, Oeu059563.1, Oeu024476.1, Oeu050784.1, Oeu055745.1, Oeu045238.1, Oeu017501.1, Oeu030364.1, Oeu000648.1, Oeu014063.1, Oeu057229.1, Oeu058203.1, Oeu027722.1, Oeu009813.1,
Oeu061487.1, Oeu016535.1, Oeu048869.1, Oeu059064.1, Oeu018117.1, Oeu057227.2, Oeu031881.1, Oeu049994.1, Oeu052711.1, Oeu064823.1, Oeu014029.1, Oeu006291.1, Oeu025717.1, Oeu046137.1, Oeu016641.1, Oeu019986.1, Oeu035607.1, Oeu020982.1, Oeu001557.1, Oeu046900.1, Oeu064165.1, Oeu010197.3, Oeu009121.1, Oeu007884.1, Oeu001215.1,
Oeu050994.1, Oeu051912.1, Oeu033906.1, Oeu006877.1, Oeu033359.1, Oeu033536.1, Oeu040584.1, Oeu003244.1, Oeu033480.1, Oeu002551.1, Oeu034671.1, Oeu037316.1, Oeu051275.1, Oeu014060.2, Oeu052933.1, Oeu023646.1, Oeu011396.1, Oeu035034.1, Oeu061521.1, Oeu019850.1, Oeu002235.1, Oeu007288.1, Oeu045209.1, Oeu049098.1, Oeu061210.1,
Oeu040449.1, Oeu027116.1, Oeu057920.2, Oeu057343.1, Oeu001163.1, Oeu058666.1, Oeu012136.2, Oeu004741.1, Oeu014052.2, Oeu025658.1, Oeu048808.1, Oeu056527.1, Oeu036311.1, Oeu005001.1, Oeu046151.1, Oeu057585.1, Oeu056931.1, Oeu036521.3, Oeu038409.1, Oeu031761.1, Oeu032019.1, Oeu012420.3, Oeu008222.1, Oeu035778.1, Oeu058248.1,
Oeu006565.1, Oeu038576.2, Oeu011874.1, Oeu044614.1, Oeu017920.3, Oeu062525.1, Oeu004890.1, Oeu062574.1, Oeu020707.1, Oeu040531.1, Oeu020076.1, Oeu041357.2, Oeu011060.1, Oeu059476.1, Oeu020620.1, Oeu003118.1, Oeu040704.1, Oeu003808.1, Oeu058667.1, Oeu060970.1, Oeu049987.2, Oeu028405.1, Oeu012336.1, Oeu057145.1, Oeu019826.1,
Oeu064725.1, Oeu021765.1, Oeu006981.1, Oeu017709.1, Oeu047564.1, Oeu012885.1, Oeu028510.1, Oeu006512.1, Oeu020500.1, Oeu035257.1, Oeu018746.1, Oeu002263.1, Oeu059232.1, Oeu039659.1, Oeu032472.1, Oeu039231.1, Oeu053639.1, Oeu006192.1, Oeu032749.1, Oeu062942.1, Oeu028409.1, Oeu023584.1, Oeu061500.1, Oeu033397.2, Oeu023178.1,
Oeu027046.1, Oeu035532.1, Oeu001093.1, Oeu048449.1, Oeu021509.1, Oeu038305.1, Oeu022414.1, Oeu011382.3, Oeu008112.1, Oeu012429.1, Oeu012598.1, Oeu000009.1, Oeu048610.1, Oeu027133.1, Oeu033895.1, Oeu043584.1, Oeu046167.1, Oeu042874.1, Oeu042268.1, Oeu018721.1, Oeu002670.1, Oeu045259.1, Oeu042711.1, Oeu053598.1, Oeu031518.1,
Oeu055033.2, Oeu022191.1, Oeu042033.1, Oeu037771.1, Oeu030001.1, Oeu023417.1, Oeu036087.1, Oeu052559.1, Oeu019255.1, Oeu050881.1, Oeu045802.1, Oeu035253.1, Oeu028647.1, Oeu004014.1, Oeu039921.1, Oeu020322.1, Oeu062118.1, Oeu054881.1, Oeu031706.1, Oeu034982.1, Oeu011110.1, Oeu018818.1, Oeu022988.1, Oeu059296.1, Oeu034796.1,
Oeu022505.1, Oeu047006.1, Oeu046717.1, Oeu029807.1, Oeu005550.1, Oeu023537.1, Oeu009425.1, Oeu063190.1, Oeu021060.1, Oeu007251.1, Oeu031970.1, Oeu000906.1, Oeu034892.1, Oeu020639.1, Oeu054678.1, Oeu035737.1, Oeu002214.1, Oeu041488.1, Oeu049936.1, Oeu038944.1, Oeu035144.1, Oeu039844.1, Oeu003375.1, Oeu014321.1, Oeu006686.1,
Oeu028420.2, Oeu004950.1, Oeu031096.1, Oeu011116.1, Oeu027127.1, Oeu055854.1, Oeu041982.1, Oeu029171.1, Oeu064410.3, Oeu027085.1, Oeu038905.1, Oeu009847.1, Oeu037867.1, Oeu049588.1, Oeu019709.1, Oeu010545.1, Oeu033119.2, Oeu053850.1, Oeu056156.1, Oeu005680.1, Oeu032145.1, Oeu049604.1, Oeu049875.1, Oeu006315.1, Oeu052044.1,
Oeu047254.1, Oeu049552.1, Oeu057430.1, Oeu060684.1, Oeu036768.1, Oeu036573.1, Oeu046008.1, Oeu052555.1, Oeu021726.1, Oeu055914.1, Oeu048069.1, Oeu043179.1, Oeu051803.1, Oeu024588.1, Oeu028507.1, Oeu028263.1, Oeu012999.1, Oeu001594.1, Oeu055865.1, Oeu020508.1, Oeu042430.1, Oeu044545.1, Oeu048788.1, Oeu006334.1, Oeu016005.1,
Oeu007865.1, Oeu051334.3, Oeu039230.1, Oeu049277.1, Oeu061798.1, Oeu040441.1, Oeu011139.1, Oeu022451.2, Oeu057084.1, Oeu015067.2, Oeu017875.1, Oeu043089.1, Oeu034129.1, Oeu004144.1, Oeu055897.1, Oeu001182.1, Oeu027079.1, Oeu052268.2, Oeu061769.1, Oeu034097.1, Oeu012337.1, Oeu010457.1, Oeu015663.1, Oeu020348.1, Oeu003094.1,
Oeu000289.1, Oeu004428.1, Oeu020140.1, Oeu006434.2, Oeu036076.1, Oeu054309.1, Oeu013164.1, Oeu050108.1, Oeu038798.1, Oeu001188.1, Oeu042946.1, Oeu036115.1, Oeu044880.1, Oeu023831.1, Oeu018637.1, Oeu045481.1, Oeu008284.1, Oeu025085.4, Oeu021112.1, Oeu001890.1, Oeu004878.1, Oeu006515.1, Oeu013130.1, Oeu031377.1, Oeu032507.1,
Oeu042999.1, Oeu010430.1, Oeu030823.1, Oeu058191.1, Oeu038797.1, Oeu005299.1, Oeu064790.1, Oeu009616.2, Oeu002666.1, Oeu006263.1, Oeu012228.1, Oeu062722.1, Oeu036693.1, Oeu021613.1, Oeu009625.1, Oeu054861.1, Oeu019770.1, Oeu019262.1, Oeu058171.1, Oeu048116.1, Oeu026673.1, Oeu054858.1, Oeu025534.1, Oeu025035.1, Oeu003282.2,
Oeu027341.1, Oeu050471.1, Oeu041439.1, Oeu034999.1, Oeu051585.1, Oeu009082.1, Oeu052052.1, Oeu000125.1, Oeu031344.1, Oeu060776.1, Oeu030610.1, Oeu043663.1, Oeu021413.1, Oeu025346.1, Oeu039791.1, Oeu049897.1, Oeu041656.1, Oeu035065.1, Oeu050604.1, Oeu056612.1, Oeu060675.1, Oeu035934.1, Oeu013166.1, Oeu007421.1, Oeu031316.1,
Oeu030310.1, Oeu027462.1, Oeu041904.1, Oeu031080.1, Oeu021260.2, Oeu023795.1, Oeu051836.1, Oeu063677.1, Oeu037300.1, Oeu009419.1, Oeu033935.1, Oeu021622.1, Oeu006685.1, Oeu020059.1, Oeu015244.1, Oeu026661.1, Oeu005485.1, Oeu024763.1, Oeu010170.1, Oeu029000.1, Oeu005737.2, Oeu004737.1, Oeu044062.2, Oeu015455.1, Oeu021561.2,
Oeu059218.1, Oeu002844.2, Oeu032028.1, Oeu064682.1, Oeu005152.1, Oeu017713.1, Oeu037990.1, Oeu061767.1, Oeu050750.1, Oeu038018.1, Oeu022973.2, Oeu022007.2, Oeu041348.1, Oeu051837.1, Oeu012690.1, Oeu032433.1, Oeu004957.1, Oeu001190.1, Oeu047553.2, Oeu056094.1, Oeu023185.1, Oeu002062.1, Oeu049758.1, Oeu006387.1, Oeu033423.1,
Oeu061793.1, Oeu040966.1, Oeu031355.1, Oeu061838.1, Oeu030627.1, Oeu060540.1, Oeu012216.3, Oeu032430.1, Oeu001777.1, Oeu022256.1, Oeu025822.1, Oeu063070.2, Oeu018019.1, Oeu039842.1, Oeu047567.1, Oeu000781.1, Oeu053882.1, Oeu054235.1, Oeu062020.2, Oeu004981.2, Oeu053624.1, Oeu011062.1, Oeu043856.1, Oeu018084.1, Oeu028440.1,
Oeu026901.1, Oeu033002.1, Oeu008296.1, Oeu006427.1, Oeu040805.1, Oeu014214.1, Oeu043864.1, Oeu011421.1, Oeu062125.1, Oeu008544.1, Oeu002345.1, Oeu038090.1, Oeu001279.2, Oeu041022.2, Oeu009054.1, Oeu001638.1, Oeu031160.1, Oeu004567.2, Oeu032480.1, Oeu011830.1, Oeu034245.1, Oeu005076.1, Oeu000696.1, Oeu014968.1, Oeu063546.2,
Oeu021221.1, Oeu034495.1, Oeu049301.1, Oeu045744.1, Oeu013415.1, Oeu042883.1, Oeu064765.1, Oeu039603.1, Oeu027770.1, Oeu000360.1, Oeu064585.1, Oeu032241.1, Oeu034561.1, Oeu019985.1, Oeu017068.1, Oeu016280.1, Oeu002971.1, Oeu030264.1, Oeu060133.1, Oeu023529.1, Oeu057044.1, Oeu011989.1, Oeu060562.1, Oeu027570.1, Oeu005159.1,
Oeu018745.1, Oeu013287.1, Oeu050882.1, Oeu009421.1, Oeu049145.2, Oeu036524.1, Oeu055808.1, Oeu003874.1, Oeu006514.1, Oeu056890.1, Oeu020473.1, Oeu014874.1, Oeu044778.1, Oeu007296.1, Oeu003424.1, Oeu047842.1, Oeu009317.1, Oeu054619.1, Oeu001138.1, Oeu017680.1, Oeu047086.1, Oeu016566.1, Oeu041883.1, Oeu059051.3, Oeu047888.1,
Oeu003658.1, Oeu057702.1, Oeu035640.1, Oeu020489.1, Oeu033155.2, Oeu034837.1, Oeu025132.1, Oeu050398.1, Oeu061910.1, Oeu053691.1, Oeu034800.1, Oeu057723.1, Oeu022761.1, Oeu030749.1, Oeu001894.1, Oeu012476.1, Oeu037035.2, Oeu060936.1, Oeu050782.1, Oeu036690.1, Oeu064110.2, Oeu059078.1, Oeu002747.1, Oeu025624.1, Oeu001121.1,
Oeu062531.2, Oeu007116.1, Oeu038552.2, Oeu062152.2, Oeu047878.1, Oeu017496.1, Oeu019609.1, Oeu024301.1, Oeu055051.1, Oeu001069.1, Oeu013092.1, Oeu043837.2, Oeu031207.1, Oeu048772.1, Oeu028828.1, Oeu022049.1, Oeu041351.1, Oeu004634.1, Oeu027696.1, Oeu064164.1, Oeu037430.1, Oeu001897.1, Oeu035582.1, Oeu062913.1, Oeu027646.1,
Oeu044481.1, Oeu011720.1, Oeu055576.1, Oeu064301.1, Oeu012424.1, Oeu040835.1, Oeu062668.1, Oeu009109.1, Oeu009093.1, Oeu008572.1, Oeu031436.1, Oeu033104.1, Oeu062363.1, Oeu019599.1, Oeu009297.1, Oeu020951.1, Oeu016131.1, Oeu009368.2, Oeu024060.1, Oeu046899.1, Oeu051427.1, Oeu062095.1, Oeu047468.1, Oeu037717.1, Oeu021366.1,
Oeu046551.3, Oeu031935.1, Oeu045212.1, Oeu011978.1, Oeu010436.1, Oeu011810.1, Oeu059889.1, Oeu064834.1, Oeu048005.1, Oeu006122.1, Oeu059260.1, Oeu038607.1, Oeu016730.1, Oeu028453.1, Oeu010471.1, Oeu050578.1, Oeu061297.3, Oeu036082.1, Oeu035391.1, Oeu036210.1, Oeu032827.1, Oeu042246.1, Oeu024465.1, Oeu054856.1, Oeu017012.1,
Oeu028381.1, Oeu036704.1, Oeu022807.1, Oeu046033.1, Oeu029488.1, Oeu000318.1, Oeu041903.1, Oeu052712.1, Oeu057643.2, Oeu035037.1, Oeu005970.1, Oeu004766.1, Oeu062101.1, Oeu022877.1, Oeu000011.1, Oeu044086.1, Oeu011140.1, Oeu026305.1, Oeu034990.1, Oeu057983.1, Oeu007750.1, Oeu022623.1, Oeu018409.2, Oeu002381.1, Oeu033189.2,
Oeu044525.1, Oeu020087.1, Oeu000569.1, Oeu055013.1, Oeu010242.1, Oeu013506.1, Oeu039513.1, Oeu024864.1, Oeu048853.1, Oeu025799.1, Oeu037860.1, Oeu050397.1, Oeu043983.1, Oeu061222.1, Oeu001261.1, Oeu046465.1, Oeu027565.1, Oeu004907.1, Oeu008571.1, Oeu017607.1, Oeu059036.1, Oeu008492.1, Oeu047018.1, Oeu010178.1, Oeu020241.1,
Oeu064741.1, Oeu052826.1, Oeu018439.2, Oeu055578.1, Oeu053781.1, Oeu014005.1, Oeu056053.1, Oeu001489.1, Oeu050439.1, Oeu051414.2, Oeu009802.1, Oeu006312.1, Oeu060931.1, Oeu011863.1, Oeu036135.3, Oeu010749.1, Oeu036191.1, Oeu000868.1, Oeu035844.1, Oeu026877.1, Oeu044795.1, Oeu010751.1, Oeu028268.1, Oeu021381.1, Oeu009348.1,
Oeu038882.1, Oeu031135.1, Oeu037205.1, Oeu059807.2, Oeu005024.3, Oeu004548.4, Oeu005961.1, Oeu060943.1, Oeu013538.1, Oeu060922.1, Oeu048775.1, Oeu036660.1, Oeu028646.1, Oeu051103.1, Oeu010468.1, Oeu017585.1, Oeu051415.1, Oeu049876.1, Oeu039614.1, Oeu024226.1, Oeu013344.2, Oeu047839.1, Oeu039268.1, Oeu054308.1, Oeu064777.1,
Oeu029286.1, Oeu028593.3, Oeu016222.2, Oeu001852.1, Oeu001204.1, Oeu012595.1, Oeu013349.1, Oeu027012.1, Oeu009724.1, Oeu051703.2, Oeu058417.2, Oeu034818.2, Oeu042392.1, Oeu030595.1, Oeu054006.1, Oeu017710.1, Oeu001207.1, Oeu064484.1, Oeu051901.1, Oeu013192.1, Oeu021417.1, Oeu058958.1, Oeu013716.1, Oeu001482.1, Oeu033827.1,
Oeu057060.1, Oeu057407.2, Oeu032035.1, Oeu041940.1, Oeu029306.3, Oeu013380.1, Oeu032294.1, Oeu013751.1, Oeu028033.3, Oeu050159.1, Oeu055569.1, Oeu022278.1, Oeu059766.1, Oeu063860.1, Oeu055587.1, Oeu034385.1, Oeu003421.1, Oeu061198.1, Oeu030396.1, Oeu010023.1, Oeu028222.1, Oeu013761.1, Oeu022529.1, Oeu010472.1, Oeu058658.1,
Oeu022225.1, Oeu026068.1, Oeu061529.1, Oeu015584.1, Oeu009776.1, Oeu017116.1, Oeu012875.1, Oeu031968.1, Oeu039906.1, Oeu033345.1, Oeu027154.1, Oeu033317.1, Oeu011871.1, Oeu016688.1, Oeu013119.1, Oeu062900.1, Oeu010513.1, Oeu047011.1, Oeu003803.1, Oeu040972.1, Oeu056305.1, Oeu023236.1, Oeu045186.4, Oeu050023.1, Oeu056691.1,
Oeu032415.1, Oeu003627.2, Oeu042530.1, Oeu043227.1, Oeu032943.1, Oeu004964.1, Oeu060945.1, Oeu033311.1, Oeu019030.1, Oeu002410.1, Oeu039176.1, Oeu017587.1, Oeu060393.1, Oeu015085.1, Oeu034966.1, Oeu034833.1, Oeu001863.1, Oeu025250.1, Oeu063500.1, Oeu013675.1, Oeu036749.1, Oeu004518.1, Oeu048947.1, Oeu037315.1, Oeu051022.1,
Oeu037727.1, Oeu045651.2, Oeu023263.1, Oeu054905.1, Oeu045260.1, Oeu041295.1, Oeu044442.1, Oeu013564.1, Oeu002222.1, Oeu009222.1, Oeu010427.1, Oeu047687.1, Oeu030207.1, Oeu035242.1, Oeu043175.1, Oeu025291.2, Oeu063400.1, Oeu030128.1, Oeu051778.1, Oeu023841.1, Oeu037857.1, Oeu035889.1, Oeu034887.1, Oeu011943.1, Oeu060225.1,
Oeu000285.1, Oeu055589.1, Oeu007935.1, Oeu028174.1, Oeu032183.1, Oeu059712.1, Oeu042040.1, Oeu031750.4, Oeu052200.1, Oeu034986.1, Oeu011027.1, Oeu011713.1, Oeu039281.1, Oeu043966.1, Oeu050749.1, Oeu010424.1, Oeu060636.1, Oeu046917.1, Oeu029400.1, Oeu035698.1, Oeu031100.1, Oeu044058.1, Oeu036767.1, Oeu035902.1, Oeu007733.1,
Oeu012534.1, Oeu047760.1, Oeu012660.1, Oeu036327.2, Oeu061909.1, Oeu001794.2, Oeu004188.1, Oeu005327.1, Oeu023206.1, Oeu004133.1, Oeu032118.1, Oeu032504.1, Oeu025214.1, Oeu017349.1, Oeu006988.1, Oeu020252.1, Oeu038038.1, Oeu060976.1, Oeu018649.1, Oeu048910.1, Oeu023750.1, Oeu012497.1, Oeu059277.1, Oeu009422.1, Oeu005059.1,
Oeu054994.1, Oeu003488.1, Oeu032021.1, Oeu031695.1, Oeu007331.1, Oeu025895.1, Oeu057821.1, Oeu031183.1, Oeu012733.1, Oeu036106.1, Oeu062010.1, Oeu031090.1, Oeu042841.1, Oeu016656.1, Oeu027828.1, Oeu037302.1, Oeu041655.1, Oeu054234.1, Oeu023186.1, Oeu054709.1, Oeu024274.1, Oeu028342.1, Oeu053631.1, Oeu039557.1, Oeu049286.1,
Oeu003159.1, Oeu000879.1, Oeu059494.1, Oeu045408.1, Oeu022156.1, Oeu007015.1, Oeu038087.1, Oeu060914.1, Oeu032229.1, Oeu014830.2, Oeu041553.1, Oeu036726.1, Oeu021416.1, Oeu041396.1, Oeu054471.1, Oeu022409.1, Oeu008641.1, Oeu060032.1, Oeu034480.1, Oeu016300.1, Oeu025215.1, Oeu004770.1, Oeu015662.1, Oeu022440.1, Oeu044311.2,
Oeu032999.1, Oeu009184.1, Oeu013029.1, Oeu057265.1, Oeu026678.1, Oeu052602.1, Oeu042304.1, Oeu023987.1, Oeu063943.1, Oeu053855.1, Oeu035475.1, Oeu050388.1, Oeu020430.1, Oeu011335.1, Oeu006936.1, Oeu007907.1, Oeu031728.1, Oeu032329.1, Oeu033651.1, Oeu014200.1, Oeu030416.3, Oeu031558.1, Oeu042496.1, Oeu059478.1, Oeu057602.1,
Oeu040375.1, Oeu011875.1, Oeu026540.1, Oeu058418.1, Oeu038368.1, Oeu002364.1, Oeu029675.1, Oeu042019.1, Oeu041707.1, Oeu021063.1, Oeu034344.1, Oeu024895.1, Oeu061039.3, Oeu039620.1, Oeu028337.1, Oeu012447.1, Oeu022578.1, Oeu044629.1, Oeu011744.1, Oeu058504.1, Oeu019561.1, Oeu040355.1, Oeu024825.1, Oeu042960.2, Oeu056614.1,
Oeu016876.1, Oeu011969.1, Oeu033173.1, Oeu050396.1, Oeu024966.1, Oeu041768.1, Oeu042467.1, Oeu025061.2, Oeu028885.1, Oeu016164.1, Oeu024216.1, Oeu025219.1, Oeu058849.1, Oeu015459.1, Oeu059063.1, Oeu039020.1, Oeu013337.1, Oeu002541.1, Oeu025893.1, Oeu020672.1, Oeu013657.2, Oeu019981.1, Oeu030002.1, Oeu046544.1, Oeu051317.2,
Oeu051533.1, Oeu011362.1, Oeu003601.2, Oeu020280.2, Oeu043604.1, Oeu006653.1, Oeu053685.1, Oeu025841.1, Oeu027695.1, Oeu002378.1, Oeu025216.1, Oeu051887.1, Oeu048076.2, Oeu032318.1, Oeu063398.1, Oeu043171.1, Oeu027278.3, Oeu006586.1, Oeu044213.1, Oeu009996.1, Oeu057291.1, Oeu037895.1, Oeu036680.2, Oeu017759.1, Oeu034246.1,
Oeu006478.1, Oeu010604.1, Oeu035807.1, Oeu028649.1, Oeu060960.1, Oeu009819.2, Oeu001140.1, Oeu051903.1, Oeu002954.1, Oeu010584.1, Oeu010428.1, Oeu054935.1, Oeu058237.1, Oeu048712.1, Oeu005494.1, Oeu018633.1, Oeu054353.2, Oeu046057.1, Oeu007713.1, Oeu011266.1, Oeu037684.1, Oeu024516.1, Oeu018281.2, Oeu036321.1, Oeu042840.1,
Oeu052786.2, Oeu023350.2, Oeu045995.1, Oeu042593.1, Oeu035366.1, Oeu031627.1, Oeu002408.1, Oeu019182.1, Oeu035422.1, Oeu037313.1, Oeu033825.1, Oeu054788.1, Oeu019354.1, Oeu021545.4, Oeu015731.1, Oeu019915.1, Oeu009446.1, Oeu032941.1, Oeu038213.1, Oeu047643.1, Oeu033762.1, Oeu032310.1, Oeu051997.1, Oeu049222.1, Oeu050418.1,
Oeu054212.1, Oeu043398.1, Oeu008491.1, Oeu050872.1, Oeu063806.2, Oeu053058.1, Oeu014569.1, Oeu041638.1, Oeu004744.1, Oeu010109.1, Oeu014710.1, Oeu001139.1, Oeu050337.1, Oeu031428.1, Oeu051089.1, Oeu038316.1, Oeu049302.1, Oeu046708.2, Oeu047840.1, Oeu032679.1, Oeu005292.1, Oeu017500.1, Oeu046561.1, Oeu014221.1, Oeu058501.1,
Oeu056162.1, Oeu019608.1, Oeu037911.2, Oeu042662.1, Oeu035870.1, Oeu040230.1, Oeu049767.1, Oeu011393.1, Oeu008954.1, Oeu058406.1, Oeu025039.1, Oeu027939.1, Oeu014357.1, Oeu019075.2, Oeu052715.1, Oeu018812.1, Oeu025072.1, Oeu001901.1, Oeu025217.1, Oeu059535.1, Oeu000320.3, Oeu052021.2, Oeu061017.1, Oeu039193.1, Oeu056174.1,
Oeu060305.1, Oeu034228.1, Oeu046133.1, Oeu064173.2, Oeu037272.2, Oeu058915.1, Oeu044211.1, Oeu021752.1, Oeu011501.1, Oeu009838.1, Oeu052556.1, Oeu045794.1, Oeu001292.1, Oeu024090.1, Oeu037447.1, Oeu040431.1, Oeu024578.1, Oeu034420.1, Oeu001260.1, Oeu008703.1, Oeu006053.1, Oeu024249.1, Oeu042146.1, Oeu022738.1, Oeu052805.1,
Oeu014659.3, Oeu055161.1, Oeu008903.1, Oeu015950.1, Oeu063937.1, Oeu043923.1, Oeu020141.1, Oeu000316.1, Oeu011945.3, Oeu050450.1, Oeu047909.1, Oeu013937.1, Oeu014161.1, Oeu002409.2, Oeu026511.1, Oeu061820.1, Oeu029105.1, Oeu021583.1, Oeu037469.3, Oeu024368.1, Oeu022044.1, Oeu052959.2, Oeu007723.1, Oeu023526.1, Oeu004566.1,
Oeu016471.1, Oeu021418.1, Oeu004955.1, Oeu031916.1, Oeu007735.1, Oeu013661.1, Oeu010550.1, Oeu033723.1, Oeu019959.1, Oeu049927.1, Oeu014016.1, Oeu058620.1, Oeu046254.1, Oeu020776.1, Oeu064601.1, Oeu034229.1, Oeu061516.1, Oeu001995.1, Oeu029350.1, Oeu008484.1, Oeu006491.1, Oeu060066.1, Oeu013578.1, Oeu055269.1, Oeu007349.2,
Oeu006171.1, Oeu023510.1, Oeu058618.1, Oeu062798.2, Oeu010321.1, Oeu022494.1, Oeu049101.1, Oeu064696.1, Oeu049879.1, Oeu030149.1, Oeu047615.1, Oeu008021.1, Oeu016483.1, Oeu058200.1, Oeu047117.2, Oeu064524.1, Oeu006841.1, Oeu019828.1, Oeu025765.1, Oeu009619.1, Oeu042502.1, Oeu025339.3, Oeu062321.1, Oeu050808.1, Oeu006316.1,
Oeu038022.1, Oeu050137.2, Oeu050101.1, Oeu026202.1, Oeu056189.1, Oeu029093.1, Oeu046650.1, Oeu063414.1, Oeu037460.1, Oeu015560.1, Oeu018422.1, Oeu050737.1, Oeu056765.1, Oeu029842.1, Oeu007032.1, Oeu008655.1, Oeu030527.1, Oeu021907.1, Oeu017096.1, Oeu039136.1, Oeu032660.1, Oeu021536.1, Oeu025302.1, Oeu026349.1, Oeu016578.1
